Regulon: HL.SW.v1.0.G001204 targets
Species: Humulus lupulus
Database: PlantRegMap
Method: promoter scan with the factor's binding motif, no further support

Genes with the motif in their promoter (1072):
HL.SW.v1.0.G000071, HL.SW.v1.0.G000096, HL.SW.v1.0.G000110, HL.SW.v1.0.G000111, HL.SW.v1.0.G000137, HL.SW.v1.0.G000143, HL.SW.v1.0.G000205, HL.SW.v1.0.G000252, HL.SW.v1.0.G000261, HL.SW.v1.0.G000304, HL.SW.v1.0.G000305, HL.SW.v1.0.G000349, HL.SW.v1.0.G000363, HL.SW.v1.0.G000443, HL.SW.v1.0.G000461, HL.SW.v1.0.G000518, HL.SW.v1.0.G000540, HL.SW.v1.0.G000587, HL.SW.v1.0.G000624, HL.SW.v1.0.G000641, HL.SW.v1.0.G000678, HL.SW.v1.0.G000680, HL.SW.v1.0.G000822, HL.SW.v1.0.G000827, HL.SW.v1.0.G000894,
HL.SW.v1.0.G000987, HL.SW.v1.0.G001001, HL.SW.v1.0.G001002, HL.SW.v1.0.G001004, HL.SW.v1.0.G001027, HL.SW.v1.0.G001072, HL.SW.v1.0.G001090, HL.SW.v1.0.G001117, HL.SW.v1.0.G001204, HL.SW.v1.0.G001222, HL.SW.v1.0.G001409, HL.SW.v1.0.G001519, HL.SW.v1.0.G001574, HL.SW.v1.0.G001600, HL.SW.v1.0.G001715, HL.SW.v1.0.G001738, HL.SW.v1.0.G001769, HL.SW.v1.0.G001888, HL.SW.v1.0.G001889, HL.SW.v1.0.G001927, HL.SW.v1.0.G001953, HL.SW.v1.0.G001955, HL.SW.v1.0.G002012, HL.SW.v1.0.G002147, HL.SW.v1.0.G002149,
HL.SW.v1.0.G002176, HL.SW.v1.0.G002185, HL.SW.v1.0.G002215, HL.SW.v1.0.G002216, HL.SW.v1.0.G002316, HL.SW.v1.0.G002317, HL.SW.v1.0.G002352, HL.SW.v1.0.G002354, HL.SW.v1.0.G002388, HL.SW.v1.0.G002533, HL.SW.v1.0.G002553, HL.SW.v1.0.G002594, HL.SW.v1.0.G002635, HL.SW.v1.0.G002647, HL.SW.v1.0.G002822, HL.SW.v1.0.G002824, HL.SW.v1.0.G002943, HL.SW.v1.0.G002947, HL.SW.v1.0.G002949, HL.SW.v1.0.G002988, HL.SW.v1.0.G003009, HL.SW.v1.0.G003015, HL.SW.v1.0.G003070, HL.SW.v1.0.G003117, HL.SW.v1.0.G003189,
HL.SW.v1.0.G003191, HL.SW.v1.0.G003211, HL.SW.v1.0.G003264, HL.SW.v1.0.G003265, HL.SW.v1.0.G003266, HL.SW.v1.0.G003267, HL.SW.v1.0.G003271, HL.SW.v1.0.G003273, HL.SW.v1.0.G003280, HL.SW.v1.0.G003309, HL.SW.v1.0.G003337, HL.SW.v1.0.G003379, HL.SW.v1.0.G003430, HL.SW.v1.0.G003444, HL.SW.v1.0.G003519, HL.SW.v1.0.G003524, HL.SW.v1.0.G003633, HL.SW.v1.0.G003636, HL.SW.v1.0.G003647, HL.SW.v1.0.G003715, HL.SW.v1.0.G003734, HL.SW.v1.0.G003763, HL.SW.v1.0.G003765, HL.SW.v1.0.G003798, HL.SW.v1.0.G003885,
HL.SW.v1.0.G003941, HL.SW.v1.0.G004029, HL.SW.v1.0.G004063, HL.SW.v1.0.G004173, HL.SW.v1.0.G004174, HL.SW.v1.0.G004175, HL.SW.v1.0.G004185, HL.SW.v1.0.G004226, HL.SW.v1.0.G004236, HL.SW.v1.0.G004252, HL.SW.v1.0.G004287, HL.SW.v1.0.G004341, HL.SW.v1.0.G004391, HL.SW.v1.0.G004414, HL.SW.v1.0.G004424, HL.SW.v1.0.G004489, HL.SW.v1.0.G004576, HL.SW.v1.0.G004673, HL.SW.v1.0.G004684, HL.SW.v1.0.G004740, HL.SW.v1.0.G004757, HL.SW.v1.0.G004785, HL.SW.v1.0.G004816, HL.SW.v1.0.G004826, HL.SW.v1.0.G004833,
HL.SW.v1.0.G004885, HL.SW.v1.0.G004909, HL.SW.v1.0.G004973, HL.SW.v1.0.G004979, HL.SW.v1.0.G004994, HL.SW.v1.0.G005054, HL.SW.v1.0.G005062, HL.SW.v1.0.G005228, HL.SW.v1.0.G005247, HL.SW.v1.0.G005278, HL.SW.v1.0.G005395, HL.SW.v1.0.G005411, HL.SW.v1.0.G005443, HL.SW.v1.0.G005480, HL.SW.v1.0.G005484, HL.SW.v1.0.G005492, HL.SW.v1.0.G005579, HL.SW.v1.0.G005611, HL.SW.v1.0.G005694, HL.SW.v1.0.G005696, HL.SW.v1.0.G005736, HL.SW.v1.0.G005748, HL.SW.v1.0.G005801, HL.SW.v1.0.G005803, HL.SW.v1.0.G005805,
HL.SW.v1.0.G005968, HL.SW.v1.0.G005990, HL.SW.v1.0.G006029, HL.SW.v1.0.G006128, HL.SW.v1.0.G006129, HL.SW.v1.0.G006153, HL.SW.v1.0.G006160, HL.SW.v1.0.G006189, HL.SW.v1.0.G006266, HL.SW.v1.0.G006281, HL.SW.v1.0.G006289, HL.SW.v1.0.G006349, HL.SW.v1.0.G006355, HL.SW.v1.0.G006360, HL.SW.v1.0.G006422, HL.SW.v1.0.G006554, HL.SW.v1.0.G006558, HL.SW.v1.0.G006599, HL.SW.v1.0.G006631, HL.SW.v1.0.G006671, HL.SW.v1.0.G006675, HL.SW.v1.0.G006684, HL.SW.v1.0.G006687, HL.SW.v1.0.G006764, HL.SW.v1.0.G006776,
HL.SW.v1.0.G006789, HL.SW.v1.0.G006841, HL.SW.v1.0.G006901, HL.SW.v1.0.G006902, HL.SW.v1.0.G006905, HL.SW.v1.0.G007006, HL.SW.v1.0.G007024, HL.SW.v1.0.G007025, HL.SW.v1.0.G007268, HL.SW.v1.0.G007285, HL.SW.v1.0.G007308, HL.SW.v1.0.G007314, HL.SW.v1.0.G007363, HL.SW.v1.0.G007371, HL.SW.v1.0.G007408, HL.SW.v1.0.G007448, HL.SW.v1.0.G007524, HL.SW.v1.0.G007534, HL.SW.v1.0.G007542, HL.SW.v1.0.G007562, HL.SW.v1.0.G007574, HL.SW.v1.0.G007607, HL.SW.v1.0.G007737, HL.SW.v1.0.G007939, HL.SW.v1.0.G008015,
HL.SW.v1.0.G008079, HL.SW.v1.0.G008168, HL.SW.v1.0.G008192, HL.SW.v1.0.G008196, HL.SW.v1.0.G008222, HL.SW.v1.0.G008237, HL.SW.v1.0.G008283, HL.SW.v1.0.G008285, HL.SW.v1.0.G008288, HL.SW.v1.0.G008478, HL.SW.v1.0.G008496, HL.SW.v1.0.G008622, HL.SW.v1.0.G008678, HL.SW.v1.0.G008708, HL.SW.v1.0.G008759, HL.SW.v1.0.G008777, HL.SW.v1.0.G008788, HL.SW.v1.0.G008897, HL.SW.v1.0.G008944, HL.SW.v1.0.G008961, HL.SW.v1.0.G009053, HL.SW.v1.0.G009067, HL.SW.v1.0.G009151, HL.SW.v1.0.G009163, HL.SW.v1.0.G009165,
HL.SW.v1.0.G009223, HL.SW.v1.0.G009266, HL.SW.v1.0.G009361, HL.SW.v1.0.G009362, HL.SW.v1.0.G009430, HL.SW.v1.0.G009437, HL.SW.v1.0.G009457, HL.SW.v1.0.G009492, HL.SW.v1.0.G009501, HL.SW.v1.0.G009546, HL.SW.v1.0.G009618, HL.SW.v1.0.G009662, HL.SW.v1.0.G009743, HL.SW.v1.0.G009816, HL.SW.v1.0.G009902, HL.SW.v1.0.G009999, HL.SW.v1.0.G010009, HL.SW.v1.0.G010019, HL.SW.v1.0.G010023, HL.SW.v1.0.G010065, HL.SW.v1.0.G010092, HL.SW.v1.0.G010117, HL.SW.v1.0.G010125, HL.SW.v1.0.G010130, HL.SW.v1.0.G010177,
HL.SW.v1.0.G010232, HL.SW.v1.0.G010282, HL.SW.v1.0.G010311, HL.SW.v1.0.G010322, HL.SW.v1.0.G010429, HL.SW.v1.0.G010485, HL.SW.v1.0.G010595, HL.SW.v1.0.G010769, HL.SW.v1.0.G010811, HL.SW.v1.0.G010816, HL.SW.v1.0.G010846, HL.SW.v1.0.G010871, HL.SW.v1.0.G010919, HL.SW.v1.0.G010955, HL.SW.v1.0.G011048, HL.SW.v1.0.G011127, HL.SW.v1.0.G011174, HL.SW.v1.0.G011220, HL.SW.v1.0.G011225, HL.SW.v1.0.G011237, HL.SW.v1.0.G011270, HL.SW.v1.0.G011277, HL.SW.v1.0.G011307, HL.SW.v1.0.G011419, HL.SW.v1.0.G011485,
HL.SW.v1.0.G011538, HL.SW.v1.0.G011648, HL.SW.v1.0.G011726, HL.SW.v1.0.G011808, HL.SW.v1.0.G011852, HL.SW.v1.0.G011858, HL.SW.v1.0.G011869, HL.SW.v1.0.G011881, HL.SW.v1.0.G011902, HL.SW.v1.0.G011932, HL.SW.v1.0.G012026, HL.SW.v1.0.G012031, HL.SW.v1.0.G012050, HL.SW.v1.0.G012074, HL.SW.v1.0.G012213, HL.SW.v1.0.G012218, HL.SW.v1.0.G012230, HL.SW.v1.0.G012244, HL.SW.v1.0.G012263, HL.SW.v1.0.G012273, HL.SW.v1.0.G012316, HL.SW.v1.0.G012334, HL.SW.v1.0.G012393, HL.SW.v1.0.G012433, HL.SW.v1.0.G012451,
HL.SW.v1.0.G012502, HL.SW.v1.0.G012518, HL.SW.v1.0.G012561, HL.SW.v1.0.G012564, HL.SW.v1.0.G012607, HL.SW.v1.0.G012648, HL.SW.v1.0.G012676, HL.SW.v1.0.G012714, HL.SW.v1.0.G012753, HL.SW.v1.0.G012784, HL.SW.v1.0.G012795, HL.SW.v1.0.G012823, HL.SW.v1.0.G012828, HL.SW.v1.0.G012846, HL.SW.v1.0.G012850, HL.SW.v1.0.G012913, HL.SW.v1.0.G012922, HL.SW.v1.0.G012964, HL.SW.v1.0.G012980, HL.SW.v1.0.G013095, HL.SW.v1.0.G013126, HL.SW.v1.0.G013206, HL.SW.v1.0.G013208, HL.SW.v1.0.G013214, HL.SW.v1.0.G013226,
HL.SW.v1.0.G013242, HL.SW.v1.0.G013420, HL.SW.v1.0.G013546, HL.SW.v1.0.G013561, HL.SW.v1.0.G013629, HL.SW.v1.0.G013648, HL.SW.v1.0.G013649, HL.SW.v1.0.G013652, HL.SW.v1.0.G013657, HL.SW.v1.0.G013796, HL.SW.v1.0.G013876, HL.SW.v1.0.G013892, HL.SW.v1.0.G013893, HL.SW.v1.0.G013908, HL.SW.v1.0.G013940, HL.SW.v1.0.G013941, HL.SW.v1.0.G013974, HL.SW.v1.0.G013976, HL.SW.v1.0.G013984, HL.SW.v1.0.G013998, HL.SW.v1.0.G014026, HL.SW.v1.0.G014271, HL.SW.v1.0.G014323, HL.SW.v1.0.G014329, HL.SW.v1.0.G014373,
HL.SW.v1.0.G014411, HL.SW.v1.0.G014416, HL.SW.v1.0.G014462, HL.SW.v1.0.G014465, HL.SW.v1.0.G014574, HL.SW.v1.0.G014595, HL.SW.v1.0.G014629, HL.SW.v1.0.G014637, HL.SW.v1.0.G014711, HL.SW.v1.0.G014720, HL.SW.v1.0.G014745, HL.SW.v1.0.G014754, HL.SW.v1.0.G014779, HL.SW.v1.0.G014806, HL.SW.v1.0.G014810, HL.SW.v1.0.G015003, HL.SW.v1.0.G015019, HL.SW.v1.0.G015065, HL.SW.v1.0.G015066, HL.SW.v1.0.G015080, HL.SW.v1.0.G015106, HL.SW.v1.0.G015126, HL.SW.v1.0.G015174, HL.SW.v1.0.G015194, HL.SW.v1.0.G015256,
HL.SW.v1.0.G015270, HL.SW.v1.0.G015272, HL.SW.v1.0.G015307, HL.SW.v1.0.G015330, HL.SW.v1.0.G015331, HL.SW.v1.0.G015383, HL.SW.v1.0.G015384, HL.SW.v1.0.G015408, HL.SW.v1.0.G015453, HL.SW.v1.0.G015464, HL.SW.v1.0.G015468, HL.SW.v1.0.G015545, HL.SW.v1.0.G015616, HL.SW.v1.0.G015734, HL.SW.v1.0.G015830, HL.SW.v1.0.G015975, HL.SW.v1.0.G015983, HL.SW.v1.0.G015984, HL.SW.v1.0.G015985, HL.SW.v1.0.G016015, HL.SW.v1.0.G016080, HL.SW.v1.0.G016132, HL.SW.v1.0.G016149, HL.SW.v1.0.G016187, HL.SW.v1.0.G016360,
HL.SW.v1.0.G016361, HL.SW.v1.0.G016381, HL.SW.v1.0.G016382, HL.SW.v1.0.G016454, HL.SW.v1.0.G016544, HL.SW.v1.0.G016545, HL.SW.v1.0.G016631, HL.SW.v1.0.G016639, HL.SW.v1.0.G016677, HL.SW.v1.0.G016678, HL.SW.v1.0.G016695, HL.SW.v1.0.G016713, HL.SW.v1.0.G016754, HL.SW.v1.0.G016795, HL.SW.v1.0.G016897, HL.SW.v1.0.G016970, HL.SW.v1.0.G017023, HL.SW.v1.0.G017035, HL.SW.v1.0.G017054, HL.SW.v1.0.G017153, HL.SW.v1.0.G017195, HL.SW.v1.0.G017245, HL.SW.v1.0.G017254, HL.SW.v1.0.G017260, HL.SW.v1.0.G017322,
HL.SW.v1.0.G017348, HL.SW.v1.0.G017538, HL.SW.v1.0.G017557, HL.SW.v1.0.G017558, HL.SW.v1.0.G017561, HL.SW.v1.0.G017593, HL.SW.v1.0.G017630, HL.SW.v1.0.G017768, HL.SW.v1.0.G017782, HL.SW.v1.0.G017826, HL.SW.v1.0.G017834, HL.SW.v1.0.G017838, HL.SW.v1.0.G017994, HL.SW.v1.0.G018049, HL.SW.v1.0.G018051, HL.SW.v1.0.G018055, HL.SW.v1.0.G018094, HL.SW.v1.0.G018099, HL.SW.v1.0.G018113, HL.SW.v1.0.G018220, HL.SW.v1.0.G018289, HL.SW.v1.0.G018297, HL.SW.v1.0.G018328, HL.SW.v1.0.G018670, HL.SW.v1.0.G018691,
HL.SW.v1.0.G018712, HL.SW.v1.0.G018743, HL.SW.v1.0.G019034, HL.SW.v1.0.G019109, HL.SW.v1.0.G019111, HL.SW.v1.0.G019114, HL.SW.v1.0.G019119, HL.SW.v1.0.G019186, HL.SW.v1.0.G019221, HL.SW.v1.0.G019249, HL.SW.v1.0.G019324, HL.SW.v1.0.G019528, HL.SW.v1.0.G019574, HL.SW.v1.0.G019612, HL.SW.v1.0.G019624, HL.SW.v1.0.G019639, HL.SW.v1.0.G019781, HL.SW.v1.0.G019930, HL.SW.v1.0.G019984, HL.SW.v1.0.G020040, HL.SW.v1.0.G020081, HL.SW.v1.0.G020095, HL.SW.v1.0.G020139, HL.SW.v1.0.G020150, HL.SW.v1.0.G020151,
HL.SW.v1.0.G020215, HL.SW.v1.0.G020227, HL.SW.v1.0.G020241, HL.SW.v1.0.G020267, HL.SW.v1.0.G020319, HL.SW.v1.0.G020540, HL.SW.v1.0.G020704, HL.SW.v1.0.G020739, HL.SW.v1.0.G020745, HL.SW.v1.0.G020789, HL.SW.v1.0.G020790, HL.SW.v1.0.G020853, HL.SW.v1.0.G020938, HL.SW.v1.0.G020949, HL.SW.v1.0.G020950, HL.SW.v1.0.G020953, HL.SW.v1.0.G020999, HL.SW.v1.0.G021034, HL.SW.v1.0.G021052, HL.SW.v1.0.G021079, HL.SW.v1.0.G021093, HL.SW.v1.0.G021191, HL.SW.v1.0.G021219, HL.SW.v1.0.G021298, HL.SW.v1.0.G021327,
HL.SW.v1.0.G021337, HL.SW.v1.0.G021461, HL.SW.v1.0.G021544, HL.SW.v1.0.G021595, HL.SW.v1.0.G021659, HL.SW.v1.0.G021718, HL.SW.v1.0.G021754, HL.SW.v1.0.G021820, HL.SW.v1.0.G021858, HL.SW.v1.0.G021924, HL.SW.v1.0.G021961, HL.SW.v1.0.G021991, HL.SW.v1.0.G022017, HL.SW.v1.0.G022063, HL.SW.v1.0.G022150, HL.SW.v1.0.G022225, HL.SW.v1.0.G022264, HL.SW.v1.0.G022315, HL.SW.v1.0.G022340, HL.SW.v1.0.G022378, HL.SW.v1.0.G022384, HL.SW.v1.0.G022405, HL.SW.v1.0.G022438, HL.SW.v1.0.G022523, HL.SW.v1.0.G022597,
HL.SW.v1.0.G022611, HL.SW.v1.0.G022624, HL.SW.v1.0.G022657, HL.SW.v1.0.G022723, HL.SW.v1.0.G022729, HL.SW.v1.0.G022739, HL.SW.v1.0.G022761, HL.SW.v1.0.G022822, HL.SW.v1.0.G022840, HL.SW.v1.0.G022946, HL.SW.v1.0.G022973, HL.SW.v1.0.G022977, HL.SW.v1.0.G023035, HL.SW.v1.0.G023120, HL.SW.v1.0.G023128, HL.SW.v1.0.G023129, HL.SW.v1.0.G023159, HL.SW.v1.0.G023175, HL.SW.v1.0.G023322, HL.SW.v1.0.G023344, HL.SW.v1.0.G023346, HL.SW.v1.0.G023347, HL.SW.v1.0.G023447, HL.SW.v1.0.G023469, HL.SW.v1.0.G023471,
HL.SW.v1.0.G023474, HL.SW.v1.0.G023587, HL.SW.v1.0.G023588, HL.SW.v1.0.G023596, HL.SW.v1.0.G023758, HL.SW.v1.0.G023770, HL.SW.v1.0.G023803, HL.SW.v1.0.G023842, HL.SW.v1.0.G023859, HL.SW.v1.0.G023894, HL.SW.v1.0.G023937, HL.SW.v1.0.G023938, HL.SW.v1.0.G023962, HL.SW.v1.0.G024024, HL.SW.v1.0.G024038, HL.SW.v1.0.G024059, HL.SW.v1.0.G024063, HL.SW.v1.0.G024104, HL.SW.v1.0.G024163, HL.SW.v1.0.G024191, HL.SW.v1.0.G024207, HL.SW.v1.0.G024260, HL.SW.v1.0.G024328, HL.SW.v1.0.G024355, HL.SW.v1.0.G024415,
HL.SW.v1.0.G024484, HL.SW.v1.0.G024510, HL.SW.v1.0.G024515, HL.SW.v1.0.G024525, HL.SW.v1.0.G024671, HL.SW.v1.0.G024687, HL.SW.v1.0.G024689, HL.SW.v1.0.G024768, HL.SW.v1.0.G024773, HL.SW.v1.0.G024825, HL.SW.v1.0.G024886, HL.SW.v1.0.G024915, HL.SW.v1.0.G024932, HL.SW.v1.0.G024946, HL.SW.v1.0.G025078, HL.SW.v1.0.G025079, HL.SW.v1.0.G025089, HL.SW.v1.0.G025146, HL.SW.v1.0.G025148, HL.SW.v1.0.G025169, HL.SW.v1.0.G025215, HL.SW.v1.0.G025247, HL.SW.v1.0.G025270, HL.SW.v1.0.G025300, HL.SW.v1.0.G025301,
HL.SW.v1.0.G025365, HL.SW.v1.0.G025540, HL.SW.v1.0.G025640, HL.SW.v1.0.G025641, HL.SW.v1.0.G025670, HL.SW.v1.0.G025680, HL.SW.v1.0.G025694, HL.SW.v1.0.G025695, HL.SW.v1.0.G025697, HL.SW.v1.0.G025708, HL.SW.v1.0.G025735, HL.SW.v1.0.G025739, HL.SW.v1.0.G025843, HL.SW.v1.0.G025885, HL.SW.v1.0.G025937, HL.SW.v1.0.G025967, HL.SW.v1.0.G025979, HL.SW.v1.0.G025984, HL.SW.v1.0.G026006, HL.SW.v1.0.G026035, HL.SW.v1.0.G026097, HL.SW.v1.0.G026132, HL.SW.v1.0.G026161, HL.SW.v1.0.G026183, HL.SW.v1.0.G026314,
HL.SW.v1.0.G026373, HL.SW.v1.0.G026437, HL.SW.v1.0.G026458, HL.SW.v1.0.G026520, HL.SW.v1.0.G026546, HL.SW.v1.0.G026623, HL.SW.v1.0.G026718, HL.SW.v1.0.G026743, HL.SW.v1.0.G026748, HL.SW.v1.0.G026790, HL.SW.v1.0.G026791, HL.SW.v1.0.G026852, HL.SW.v1.0.G026853, HL.SW.v1.0.G026877, HL.SW.v1.0.G026952, HL.SW.v1.0.G026956, HL.SW.v1.0.G026957, HL.SW.v1.0.G026984, HL.SW.v1.0.G026988, HL.SW.v1.0.G027025, HL.SW.v1.0.G027028, HL.SW.v1.0.G027110, HL.SW.v1.0.G027268, HL.SW.v1.0.G027345, HL.SW.v1.0.G027365,
HL.SW.v1.0.G027428, HL.SW.v1.0.G027494, HL.SW.v1.0.G027503, HL.SW.v1.0.G027553, HL.SW.v1.0.G027627, HL.SW.v1.0.G027703, HL.SW.v1.0.G027723, HL.SW.v1.0.G027741, HL.SW.v1.0.G027802, HL.SW.v1.0.G027804, HL.SW.v1.0.G027891, HL.SW.v1.0.G027903, HL.SW.v1.0.G027933, HL.SW.v1.0.G027934, HL.SW.v1.0.G027962, HL.SW.v1.0.G028020, HL.SW.v1.0.G028126, HL.SW.v1.0.G028206, HL.SW.v1.0.G028223, HL.SW.v1.0.G028224, HL.SW.v1.0.G028241, HL.SW.v1.0.G028247, HL.SW.v1.0.G028263, HL.SW.v1.0.G028389, HL.SW.v1.0.G028404,
HL.SW.v1.0.G028431, HL.SW.v1.0.G028432, HL.SW.v1.0.G028471, HL.SW.v1.0.G028517, HL.SW.v1.0.G028585, HL.SW.v1.0.G028604, HL.SW.v1.0.G028913, HL.SW.v1.0.G028932, HL.SW.v1.0.G028966, HL.SW.v1.0.G029062, HL.SW.v1.0.G029071, HL.SW.v1.0.G029080, HL.SW.v1.0.G029128, HL.SW.v1.0.G029171, HL.SW.v1.0.G029185, HL.SW.v1.0.G029238, HL.SW.v1.0.G029239, HL.SW.v1.0.G029249, HL.SW.v1.0.G029358, HL.SW.v1.0.G029437, HL.SW.v1.0.G029459, HL.SW.v1.0.G029627, HL.SW.v1.0.G029632, HL.SW.v1.0.G029678, HL.SW.v1.0.G029689,
HL.SW.v1.0.G029734, HL.SW.v1.0.G029754, HL.SW.v1.0.G029797, HL.SW.v1.0.G029840, HL.SW.v1.0.G029858, HL.SW.v1.0.G029895, HL.SW.v1.0.G029980, HL.SW.v1.0.G030037, HL.SW.v1.0.G030062, HL.SW.v1.0.G030208, HL.SW.v1.0.G030211, HL.SW.v1.0.G030385, HL.SW.v1.0.G030454, HL.SW.v1.0.G030561, HL.SW.v1.0.G030605, HL.SW.v1.0.G030653, HL.SW.v1.0.G030713, HL.SW.v1.0.G030766, HL.SW.v1.0.G030801, HL.SW.v1.0.G030805, HL.SW.v1.0.G030810, HL.SW.v1.0.G030838, HL.SW.v1.0.G030992, HL.SW.v1.0.G031105, HL.SW.v1.0.G031142,
HL.SW.v1.0.G031145, HL.SW.v1.0.G031163, HL.SW.v1.0.G031165, HL.SW.v1.0.G031253, HL.SW.v1.0.G031276, HL.SW.v1.0.G031408, HL.SW.v1.0.G031449, HL.SW.v1.0.G031486, HL.SW.v1.0.G031495, HL.SW.v1.0.G031513, HL.SW.v1.0.G031605, HL.SW.v1.0.G031632, HL.SW.v1.0.G031635, HL.SW.v1.0.G031667, HL.SW.v1.0.G031695, HL.SW.v1.0.G031697, HL.SW.v1.0.G031716, HL.SW.v1.0.G031725, HL.SW.v1.0.G031802, HL.SW.v1.0.G031854, HL.SW.v1.0.G031878, HL.SW.v1.0.G031896, HL.SW.v1.0.G031900, HL.SW.v1.0.G031918, HL.SW.v1.0.G031939,
HL.SW.v1.0.G032036, HL.SW.v1.0.G032151, HL.SW.v1.0.G032229, HL.SW.v1.0.G032276, HL.SW.v1.0.G032284, HL.SW.v1.0.G032425, HL.SW.v1.0.G032578, HL.SW.v1.0.G032619, HL.SW.v1.0.G032658, HL.SW.v1.0.G032668, HL.SW.v1.0.G032765, HL.SW.v1.0.G032857, HL.SW.v1.0.G032879, HL.SW.v1.0.G032931, HL.SW.v1.0.G033036, HL.SW.v1.0.G033119, HL.SW.v1.0.G033241, HL.SW.v1.0.G033373, HL.SW.v1.0.G033431, HL.SW.v1.0.G033546, HL.SW.v1.0.G033579, HL.SW.v1.0.G033613, HL.SW.v1.0.G033633, HL.SW.v1.0.G033653, HL.SW.v1.0.G033661,
HL.SW.v1.0.G033721, HL.SW.v1.0.G033804, HL.SW.v1.0.G033831, HL.SW.v1.0.G034017, HL.SW.v1.0.G034097, HL.SW.v1.0.G034101, HL.SW.v1.0.G034114, HL.SW.v1.0.G034134, HL.SW.v1.0.G034172, HL.SW.v1.0.G034177, HL.SW.v1.0.G034198, HL.SW.v1.0.G034229, HL.SW.v1.0.G034255, HL.SW.v1.0.G034274, HL.SW.v1.0.G034310, HL.SW.v1.0.G034325, HL.SW.v1.0.G034591, HL.SW.v1.0.G034684, HL.SW.v1.0.G034711, HL.SW.v1.0.G034712, HL.SW.v1.0.G034733, HL.SW.v1.0.G034775, HL.SW.v1.0.G034778, HL.SW.v1.0.G034931, HL.SW.v1.0.G034945,
HL.SW.v1.0.G034985, HL.SW.v1.0.G034999, HL.SW.v1.0.G035087, HL.SW.v1.0.G035098, HL.SW.v1.0.G035176, HL.SW.v1.0.G035189, HL.SW.v1.0.G035205, HL.SW.v1.0.G035223, HL.SW.v1.0.G035248, HL.SW.v1.0.G035256, HL.SW.v1.0.G035272, HL.SW.v1.0.G035349, HL.SW.v1.0.G035420, HL.SW.v1.0.G035442, HL.SW.v1.0.G035569, HL.SW.v1.0.G035597, HL.SW.v1.0.G035620, HL.SW.v1.0.G035626, HL.SW.v1.0.G035635, HL.SW.v1.0.G035636, HL.SW.v1.0.G035885, HL.SW.v1.0.G035913, HL.SW.v1.0.G035915, HL.SW.v1.0.G035951, HL.SW.v1.0.G036072,
HL.SW.v1.0.G036164, HL.SW.v1.0.G036165, HL.SW.v1.0.G036242, HL.SW.v1.0.G036299, HL.SW.v1.0.G036315, HL.SW.v1.0.G036341, HL.SW.v1.0.G036395, HL.SW.v1.0.G036396, HL.SW.v1.0.G036427, HL.SW.v1.0.G036466, HL.SW.v1.0.G036658, HL.SW.v1.0.G036684, HL.SW.v1.0.G036759, HL.SW.v1.0.G036800, HL.SW.v1.0.G036832, HL.SW.v1.0.G036975, HL.SW.v1.0.G036981, HL.SW.v1.0.G037015, HL.SW.v1.0.G037017, HL.SW.v1.0.G037055, HL.SW.v1.0.G037099, HL.SW.v1.0.G037141, HL.SW.v1.0.G037147, HL.SW.v1.0.G037242, HL.SW.v1.0.G037244,
HL.SW.v1.0.G037304, HL.SW.v1.0.G037400, HL.SW.v1.0.G037417, HL.SW.v1.0.G037425, HL.SW.v1.0.G037463, HL.SW.v1.0.G037477, HL.SW.v1.0.G037576, HL.SW.v1.0.G037583, HL.SW.v1.0.G037720, HL.SW.v1.0.G037860, HL.SW.v1.0.G037913, HL.SW.v1.0.G037930, HL.SW.v1.0.G037944, HL.SW.v1.0.G037949, HL.SW.v1.0.G037959, HL.SW.v1.0.G037961, HL.SW.v1.0.G037987, HL.SW.v1.0.G038025, HL.SW.v1.0.G038049, HL.SW.v1.0.G038294, HL.SW.v1.0.G038306, HL.SW.v1.0.G038325, HL.SW.v1.0.G038380, HL.SW.v1.0.G038395, HL.SW.v1.0.G038445,
HL.SW.v1.0.G038466, HL.SW.v1.0.G038498, HL.SW.v1.0.G038520, HL.SW.v1.0.G038555, HL.SW.v1.0.G038562, HL.SW.v1.0.G038626, HL.SW.v1.0.G038644, HL.SW.v1.0.G038647, HL.SW.v1.0.G038649, HL.SW.v1.0.G038658, HL.SW.v1.0.G038706, HL.SW.v1.0.G038753, HL.SW.v1.0.G038844, HL.SW.v1.0.G038845, HL.SW.v1.0.G038850, HL.SW.v1.0.G038896, HL.SW.v1.0.G038897, HL.SW.v1.0.G038994, HL.SW.v1.0.G039008, HL.SW.v1.0.G039013, HL.SW.v1.0.G039055, HL.SW.v1.0.G039056, HL.SW.v1.0.G039068, HL.SW.v1.0.G039129, HL.SW.v1.0.G039194,
HL.SW.v1.0.G039210, HL.SW.v1.0.G039231, HL.SW.v1.0.G039294, HL.SW.v1.0.G039304, HL.SW.v1.0.G039361, HL.SW.v1.0.G039482, HL.SW.v1.0.G039545, HL.SW.v1.0.G039692, HL.SW.v1.0.G039749, HL.SW.v1.0.G039766, HL.SW.v1.0.G039841, HL.SW.v1.0.G039868, HL.SW.v1.0.G039874, HL.SW.v1.0.G039903, HL.SW.v1.0.G039932, HL.SW.v1.0.G039955, HL.SW.v1.0.G040008, HL.SW.v1.0.G040024, HL.SW.v1.0.G040026, HL.SW.v1.0.G040031, HL.SW.v1.0.G040109, HL.SW.v1.0.G040208, HL.SW.v1.0.G040257, HL.SW.v1.0.G040261, HL.SW.v1.0.G040334,
HL.SW.v1.0.G040360, HL.SW.v1.0.G040521, HL.SW.v1.0.G040529, HL.SW.v1.0.G040590, HL.SW.v1.0.G040592, HL.SW.v1.0.G040639, HL.SW.v1.0.G040643, HL.SW.v1.0.G040667, HL.SW.v1.0.G040755, HL.SW.v1.0.G040766, HL.SW.v1.0.G040779, HL.SW.v1.0.G040818, HL.SW.v1.0.G040865, HL.SW.v1.0.G040891, HL.SW.v1.0.G040912, HL.SW.v1.0.G040919, HL.SW.v1.0.G040930, HL.SW.v1.0.G040989, HL.SW.v1.0.G041045, HL.SW.v1.0.G041113, HL.SW.v1.0.G041118, HL.SW.v1.0.G041121, HL.SW.v1.0.G041125, HL.SW.v1.0.G041149, HL.SW.v1.0.G041240,
HL.SW.v1.0.G041260, HL.SW.v1.0.G041287, HL.SW.v1.0.G041323, HL.SW.v1.0.G041340, HL.SW.v1.0.G041376, HL.SW.v1.0.G041496, HL.SW.v1.0.G041568, HL.SW.v1.0.G041584, HL.SW.v1.0.G041640, HL.SW.v1.0.G041655, HL.SW.v1.0.G041690, HL.SW.v1.0.G041692, HL.SW.v1.0.G041713, HL.SW.v1.0.G041753, HL.SW.v1.0.G041791, HL.SW.v1.0.G041827, HL.SW.v1.0.G041861, HL.SW.v1.0.G041866, HL.SW.v1.0.G041904, HL.SW.v1.0.G041932, HL.SW.v1.0.G041943, HL.SW.v1.0.G041991, HL.SW.v1.0.G042019, HL.SW.v1.0.G042064, HL.SW.v1.0.G042082,
HL.SW.v1.0.G042097, HL.SW.v1.0.G042160, HL.SW.v1.0.G042171, HL.SW.v1.0.G042189, HL.SW.v1.0.G042191, HL.SW.v1.0.G042211, HL.SW.v1.0.G042271, HL.SW.v1.0.G042360, HL.SW.v1.0.G042369, HL.SW.v1.0.G042469, HL.SW.v1.0.G042470, HL.SW.v1.0.G042534, HL.SW.v1.0.G042639, HL.SW.v1.0.G042661, HL.SW.v1.0.G042737, HL.SW.v1.0.G042784, HL.SW.v1.0.G042820, HL.SW.v1.0.G042833, HL.SW.v1.0.G042985, HL.SW.v1.0.G042987, HL.SW.v1.0.G043010, HL.SW.v1.0.G043092, HL.SW.v1.0.G043106, HL.SW.v1.0.G043111, HL.SW.v1.0.G043120,
HL.SW.v1.0.G043165, HL.SW.v1.0.G043234, HL.SW.v1.0.G043258, HL.SW.v1.0.G043282, HL.SW.v1.0.G043363, HL.SW.v1.0.G043372, HL.SW.v1.0.G043437, HL.SW.v1.0.G043510, HL.SW.v1.0.G043513, HL.SW.v1.0.G043530, HL.SW.v1.0.G043590, HL.SW.v1.0.G043591, HL.SW.v1.0.G043617, HL.SW.v1.0.G043680, HL.SW.v1.0.G043681, HL.SW.v1.0.G043703, HL.SW.v1.0.G043743, HL.SW.v1.0.G043761, HL.SW.v1.0.G043803, HL.SW.v1.0.G043810, HL.SW.v1.0.G043931, HL.SW.v1.0.G043933, HL.SW.v1.0.G043992, HL.SW.v1.0.G043993, HL.SW.v1.0.G044100,
HL.SW.v1.0.G044117, HL.SW.v1.0.G044166, HL.SW.v1.0.G044305, HL.SW.v1.0.G044364, HL.SW.v1.0.G044382, HL.SW.v1.0.G044530, HL.SW.v1.0.G044577, HL.SW.v1.0.G044579, HL.SW.v1.0.G044608, HL.SW.v1.0.G044662, HL.SW.v1.0.G044713, HL.SW.v1.0.G044775, HL.SW.v1.0.G044789, HL.SW.v1.0.G044793, HL.SW.v1.0.G044909, HL.SW.v1.0.G044944, HL.SW.v1.0.G044980, HL.SW.v1.0.G045036, HL.SW.v1.0.G045042, HL.SW.v1.0.G045291, HL.SW.v1.0.G045306, HL.SW.v1.0.G045364, HL.SW.v1.0.G045425, HL.SW.v1.0.G045449, HL.SW.v1.0.G045528,
HL.SW.v1.0.G045615, HL.SW.v1.0.G045681, HL.SW.v1.0.G045709, HL.SW.v1.0.G045744, HL.SW.v1.0.G045847, HL.SW.v1.0.G045891, HL.SW.v1.0.G045892, HL.SW.v1.0.G046077, HL.SW.v1.0.G046079, HL.SW.v1.0.G046091, HL.SW.v1.0.G046132, HL.SW.v1.0.G046138, HL.SW.v1.0.G046169, HL.SW.v1.0.G046307, HL.SW.v1.0.G046377, HL.SW.v1.0.G046380, HL.SW.v1.0.G046435, HL.SW.v1.0.G046451, HL.SW.v1.0.G046464, HL.SW.v1.0.G046482, HL.SW.v1.0.G046581, HL.SW.v1.0.G046638
